# Two-component system - Planktomarina temperata
KEGG pathway ptp02020
Organism: Planktomarina temperata (Prokaryotes > Bacteria > Alphaproteobacteria > Planktomarina)
Derived from the reference map by orthology, which does not show that the pathway is active here.
Class: Environmental Information Processing > Signal transduction

Two-component signal transduction systems enable bacteria to sense, respond, and adapt to changes in their environment or in their intracellular state. Each two-component system consists of a sensor protein-histidine kinase (HK) and a response regulator (RR). In the prototypical two-component pathway, the sensor HK phosphorylates its own conserved His residue in response to a signal(s) in the environment. Subsequently, the phosphoryl group of HK is transferred onto a specific Asp residue on the RR. The activated RR can then effect changes in cellular physiology, often by regulating gene expression. Two-component pathways thus often enable cells to sense and respond to stimuli by inducing changes in transcription.

Interactions and regulation (reference wiring, genes placed by orthology):
Key: -> activation, -| inhibition, => induced expression, =| repressed expression, --- binding, -+- dissociation, ..> indirect effect, -/- lost interaction, ... state change.
Orthophosphate is linked to phoR (relation type not given)
phoR -> phoB (phosphorylation)
Potassium cation is linked to envZ (relation type not given)
envZ -> petR (phosphorylation)
RCA23_c11420 [tctE]/RCA23_c26420 [tctE] -> RCA23_c11430 [tctD]/RCA23_c26430 [tctD] (phosphorylation)
RCA23_c11430 [tctD]/RCA23_c26430 [tctD] => tctA1 group (tctA1, tctA2, RCA23_c11450 [tctA], RCA23_c28360 [tctA]); tctB/RCA23_c26340 [tctB]/RCA23_c28370 [tctB]; tctC1/tctC2/RCA23_c11440 [tctC]
glnD -> glnB1
glnB1 -> ntrB
ntrB -> ntrC (phosphorylation)
ntrC => glnA1 group (glnA1, glnA2, glnA3, puuA2, puuA3)
Nitrogen is linked to ntrB and ntrY (relation type not given)
ntrY -> ntrX (phosphorylation)
Succinate/(S)-Malate/L-Aspartate is linked to dctB (relation type not given)
chvG1/chvG2 -> chvI/RCA23_c25430 [chvI] (phosphorylation)
the complex of cheA + tar + cheW -> cheB (phosphorylation)
cheB -| tar (demethylation)
cheR -> tar (methylation)
RCA23_c16180 [cckA] -> RCA23_c12800 [chpT] (phosphorylation)
RCA23_c12800 [chpT] -> ctrA (phosphorylation)
regB -> regA (phosphorylation)
regA => pufM group (pufM, pufL, pufA, pufB); puhA; cycA group (cycA, soxE, cycM, RCA23_c29760 [CYC]); petA; petB; petC
RCA23_c08090 [flgM] -| fliA

Genes:
phoR (RCA23_c08740): alkaline phosphatase synthesis sensor protein PhoR [K07636; EC 2.7.13.3]
phoB (RCA23_c08800): phosphate regulon transl protein PhoB [K07657]
RCA23_c08750: putative phosphate binding protein PstS [K02040]
RCA23_c30070: hypothetical protein [K02040]
envZ (RCA23_c12680): osmolarity sensor protein EnvZ [K07638; EC 2.7.13.3]
petR (RCA23_c04390): protein PetR [K07659]
RCA23_c27590: periplasmic serine protease DO-like protein [K04771; EC 3.4.21.107]
fliC (RCA23_c07590): flagellin FliC [K02406]
fliA (RCA23_c08020): RNA polymerase, sigma factor for flagellar operon FliA [K02405]
motA (RCA23_c08160): chemotaxis protein MotA [K02556]
RCA23_c11420: two-component system, sensor histidine kinase protein [K07649; EC 2.7.13.3]
RCA23_c26420: two-component system, sensor histidine kinase protein [K07649; EC 2.7.13.3]
RCA23_c11430: two-component system, response regulator protein [K07774]
RCA23_c26430: two-component system, response regulator protein [K07774]
RCA23_c11450: putative tripartite tricarboxylate transporter (TTT) protein TctA [K07793]
tctA1 (RCA23_c26330): tripartite tricarboxylate transporter (TTT) protein TctA [K07793]
tctA2 (RCA23_c26460): tripartite tricarboxylate transporter (TTT) protein TctA [K07793]
RCA23_c28360: hypothetical protein [K07793]
RCA23_c26340: hypothetical protein, transmembrane [K07794]
tctB (RCA23_c26450): tripartite tricarboxylate transporter (TTT) protein TctB [K07794]
RCA23_c28370: hypothetical protein [K07794]
RCA23_c11440: hypothetical protein [K07795]
tctC1 (RCA23_c26320): tripartite tricarboxylate transporter (TTT) protein TctC [K07795]
tctC2 (RCA23_c26440): tripartite tricarboxylate transporter (TTT) protein TctC [K07795]
ctaA (RCA23_c12850): heme [K02259; EC 1.17.99.9]
dnaA (RCA23_c00010): chromosomal replication initiatior protein DnaA [K02313]
chvG1 (RCA23_c05250): two component signal transduction histidine kinase ChvG [K14980; EC 2.7.13.3]
chvG2 (RCA23_c25440): two component signal transduction histidine kinase ChvG [K14980; EC 2.7.13.3]
chvI (RCA23_c05240): two component signal transduction response regulator receiver protein ChvI [K14981]
RCA23_c25430: transcriptional regulatory protein [K14981]
RCA23_c23960: HTH-type transcriptional regulator, LuxR family [K07782]
RCA23_c27220: spore coat family protein [K27078]
RCA23_c27230: PapD-like chaperone involved in fimbrial biogenesis [K07346]
RCA23_c27240: fimbrial biogenesis outer membrane usher protein [K07347]
glnD (RCA23_c21500): uridylyltransferase GlnD [K00990; EC 2.7.7.59]
glnB1 (RCA23_c18160): nitrogen regulatory protein P-II 1 [K04751]
ntrB (RCA23_c15740): histidine kinase, nitrogen regulation protein NtrB [K07708; EC 2.7.13.3]
ntrC (RCA23_c15750): nitrogen regulation protein NtrC [K07712]
glnA1 (RCA23_c11790): glutamine synthase GlnA type I [K01915; EC 6.3.1.2]
glnA2 (RCA23_c18170): glutamine synthase GlnA type I [K01915; EC 6.3.1.2]
glnA3 (RCA23_c23640): glutamine synthase GlnA type III [K01915; EC 6.3.1.2]
puuA2 (RCA23_c27810): gamma-glutamylputrescine synthase PuuA [K01915; EC 6.3.1.2]
puuA3 (RCA23_c27830): gamma-glutamylputrescine synthase PuuA [K01915; EC 6.3.1.2]
ntrY (RCA23_c15760): histidine kinase, nitrogen regulation protein NtrY [K13598; EC 2.7.13.3]
ntrX (RCA23_c15770): nitrogen assimilation regulatory protein NtrX [K13599]
phaA1 (RCA23_c00230): acetyl-CoA acetyltransferase PhaA [K00626; EC 2.3.1.9]
thlA (RCA23_c00610): acetyl-CoA acetyltransferase ThlA [K00626; EC 2.3.1.9]
RCA23_c02220: short chain dehydrogenase [K00626; EC 2.3.1.9]
phaA2 (RCA23_c05860): acetyl-CoA acetyltransferase PhaA [K00626; EC 2.3.1.9]
dctB (RCA23_c13310): C4-dicarboxylate transport sensor protein DctB [K10125; EC 2.7.13.3]
rpoN (RCA23_c07600): RNA polymerase sigma-54 [K03092]
cheR (RCA23_c11600): chemotaxis protein methyltransferase CheR [K00575; EC 2.1.1.80]
tar (RCA23_c11570): methyl-accepting chemotaxis protein II [K03406]
cheW (RCA23_c11560): chemotaxis protein CheW [K03408]
cheA (RCA23_c11580): chemotaxis histidine kinase CheA [K03407; EC 2.7.13.3]
cheB (RCA23_c11610): chemotaxis response regulator protein-glutamate methylesterase CheB [K03412; EC 3.1.1.61, 3.5.1.44]
RCA23_c16180: sensor transduction histidine kianse [K13587; EC 2.7.13.3]
RCA23_c12800: hypothetical protein [K13588]
ctrA (RCA23_c15310): cell cycle transcriptional regulator [K13584]
dctP1 (RCA23_c02770): TRAP dicarboxylate transporter, subunit DctP [K11688]
dctP2 (RCA23_c06740): TRAP dicarboxylate transporter, subunit DctP [K11688]
dctP3 (RCA23_c08400): TRAP dicarboxylate transporter, subunit DctP [K11688]
dctP4 (RCA23_c08600): TRAP dicarboxylate transporter, subunit DctP [K11688]
dctP5 (RCA23_c09540): TRAP dicarboxylate transporter, subunit DctP [K11688]
dctP6 (RCA23_c11000): TRAP dicarboxylate transporter, subunit DctP [K11688]
dctP7 (RCA23_c17070): TRAP dicarboxylate transporter, subunit DctP [K11688]
dctP8 (RCA23_c17530): TRAP dicarboxylate transporter, subunit DctP [K11688]
dctP9 (RCA23_c20390): TRAP dicarboxylate transporter, subunit DctP [K11688]
dctP10 (RCA23_c21980): putative TRAP transporter, DctP subunit [K11688]
dctP11 (RCA23_c26200): TRAP dicarboxylate transporter, subunit DctP [K11688]
dctP13 (RCA23_c27040): TRAP dicarboxylate transporter, subunit DctP [K11688]
dctP12 (RCA23_c28280): TRAP dicarboxylate transporter, subunit DctP [K11688]
dctQ1 (RCA23_c02780): TRAP dicarboxylate transporter, subunit DctQ [K11689]
dctQ2 (RCA23_c06750): TRAP dicarboxylate transporter, subunit DctQ [K11689]
dctQ3 (RCA23_c08410): TRAP dicarboxylate transporter, subunit DctQ [K11689]
dctQ4 (RCA23_c08610): TRAP transporter, subunit DctQ [K11689]
dctQ5 (RCA23_c09550): TRAP dicarboxylate transporter, subunit DctQ [K11689]
dctQ6 (RCA23_c11020): TRAP dicarboxylate transporter, subunit DctQ [K11689]
dctQ8 (RCA23_c17520): TRAP dicarboxylate transporter, subunit DctQ [K11689]
dctQ9 (RCA23_c20380): TRAP dicarboxylate transporter, subunit DctQ [K11689]
dctQ11 (RCA23_c26190): TRAP dicarboxylate transporter, subunit DctQ [K11689]
dctQ13 (RCA23_c27030): TRAP dicarboxylate transporter, subunit DctQ [K11689]
dctQ12 (RCA23_c28270): TRAP dicarboxylate transporter, subunit DctQ [K11689]
dctM1 (RCA23_c02790): TRAP dicarboxylate transporter, DctM subunit DctM [K11690]
dctM2 (RCA23_c06760): TRAP dicarboxylate transporter, subunit DctM [K11690]
dctM3 (RCA23_c08420): TRAP dicarboxylate transporter, subunit DctM [K11690]
dctM4 (RCA23_c08620): TRAP dicarboxylate transporter, subunit DctM [K11690]
dctM5 (RCA23_c09560): TRAP dicarboxylate transporter, subunit DctM [K11690]
dctM6 (RCA23_c11030): TRAP dicarboxylate transporter, subunit DctM [K11690]
dctM8 (RCA23_c17510): TRAP dicarboxylate transporter, subunit DctM [K11690]
dctM9 (RCA23_c20370): TRAP dicarboxylate transporter, subunit DctM [K11690]
dctM11 (RCA23_c26180): TRAP dicarboxylate transporter, subunit DctM [K11690]
dctM13 (RCA23_c27020): TRAP dicarboxylate transporter, subunit DctM [K11690]
dctM12 (RCA23_c28260): TRAP dicarboxylate transporter, subunit DctM [K11690]
dctM_dctQ (RCA23_c21990): TRAP transporter, DctM/DctQ subunit [K21393]
RCA23_c08130: sigma54 specific transcriptional regulator, Fis family [K10941]
flbD (RCA23_c07800): transcriptional regulatory protein FlbD [K10943]
RCA23_c07610: hypothetical protein, cyclic nucleotide-binding-like protein [K10914]
regB (RCA23_c30300): sensor histidine kinase RegB [K15011; EC 2.7.13.3]
regA (RCA23_c30280): photosynthetic apparatus regulatory protein RegA [K15012]
pufM (RCA23_c29690): reaction center protein M chain PufM [K08929]
pufL (RCA23_c29680): reaction center protein L chain PufL [K08928]
pufA (RCA23_c29670): light-harvesting protein B-870 alpha chain PufA [K08926]
pufB (RCA23_c29660): light-harvesting protein B-870 beta chain PufB [K08927]
puhA (RCA23_c29860): reaction center protein PuhA [K13991]
petA (RCA23_c00360): ubiquinol-cytochrome c reductase iron-sulfur subunit PetA [K00411; EC 7.1.1.8]
petB (RCA23_c00350): cytochrome b [K00412]
petC (RCA23_c00340): cytochrome c1 [K00413]
cycA (RCA23_c00220): cytochrome c2 [K08738]
soxE (RCA23_c03050): flavocytochrome c cytochrome subunit SoxE [K08738]
cycM (RCA23_c06270): cytochrome c-552 [K08738]
RCA23_c29760: cytochrome c-551 [K08738]
RCA23_c09680: outer membrane efflux protein [K12340]
RCA23_c06960: polysaccharide export protein [K01991]
RCA23_c21610: putative polysaccharide export protein [K01991]
RCA23_c08090: putative negative regulator of flagellin synthesis FlgM [K02398]

Compounds on the reference map, across all species:
Oxygen; Orthophosphate; L-Glutamate; D-Glucose; Manganese; Oxaloacetate; Zinc cation; Succinate; L-Aspartate; L-Glutamine; Copper; Nitrite; D-Glucose 6-phosphate; Fumarate; (S)-Malate; Citrate; Acetoacetate; CO; Potassium cation; Nitrate; Hydrogen; Nickel; Magnesium cation; Ubiquinone; Nitric oxide; L-Noradrenaline; Nitrogen; L-Adrenaline; Menaquinone; L-Fucose; Trimethylamine N-oxide; Bacitracin; Tetrathionate; (3R)-3-Hydroxydodecanoyl-[acyl-carrier protein]; 2-Demethylmenaquinone; Fe-enterobactin; Vancomycin; Lead; Polymyxin B; N-(3-(S)-Hydroxybutyryl)homoserine lactone; 3-Hydroxy-palmitic acid methyl ester; Ramoplanin A2; Colistin sulfate; Fe3+; AI-2; 3',5'-Cyclic diGMP; CAI-1; 12-Methyltetradecanoic acid; cis-11-Methyl-2-dodecenoic acid; AIP-1; CSP; AIP-2; AIP-3; AIP-4; AgrD1 peptide

Related pathways:
Oxidative phosphorylation; Peptidoglycan biosynthesis; Nitrogen metabolism; Bacterial chemotaxis; Flagellar assembly; Bacterial secretion system
